A KEGG organism pathway
Organism: Eremothecium gossypii (Eukaryotes > Fungi > Ascomycetes > Saccharomycetes)
Genes are placed on KEGG's reference pathway by orthology. The organism may not use every step.

## Reactions
* Succinate + Quinone => Fumarate + Hydroquinone. Quinone + Succinate <=> Hydroquinone + Fumarate (R02164, EC 1.3.5.1). Catalysed by succinate dehydrogenase (ubiquinone) flavoprotein subunit: AGOS_ACR052W; succinate dehydrogenase (ubiquinone) iron-sulfur subunit: AGOS_ACL065C; succinate dehydrogenase (ubiquinone) cytochrome b560 subunit: AGOS_AFR207C; succinate dehydrogenase (ubiquinone) membrane anchor subunit: AGOS_AGL137W.
* Ubiquinone + Succinate <=> Ubiquinol + Fumarate (R13223, EC 1.3.5.1). Catalysed by succinate dehydrogenase (ubiquinone) flavoprotein subunit: AGOS_ACR052W; succinate dehydrogenase (ubiquinone) iron-sulfur subunit: AGOS_ACL065C.

## Other genes on the map
* AGOS_AER103W: AER103Wp [K03955]
* AGOS_AFR447C: AFR447Cp [K03885; EC 1.6.5.9]
* AGOS_ADR262C: ADR262Cp [K03885; EC 1.6.5.9]
* AGOS_AEL067W: AEL067Wp [K00411; EC 7.1.1.8]
* AGOS_AMI008W: AMI008Wp [K00412]
* AGOS_ADR208W: ADR208Wp [K00413]
* AGOS_ABR146W: ABR146Wp [K00414]
* AGOS_ACL199C: ACL199Cp [K00415]
* AGOS_ADL124C: ADL124Cp [K00416]
* AGOS_AFR731W: AFR731Wp [K00417]
* AGOS_AEL121W: AEL121Wp [K00418]
* AGOS_AAL145W: AAL145Wp [K00419]
* AGOS_AGL059C: AGL059Cp [K00420]
* AGOS_AAL115W: AAL115Wp [K02257; EC 2.5.1.141]
* AGOS_AMI003W: AMI003Wp [K02262]
* AGOS_AMI002W: AMI002Wp [K02256; EC 7.1.1.9]
* AGOS_AMI001W: AMI001Wp [K02261]
* AGOS_ADL243W: ADL243Wp [K02263]
* AGOS_ACL110W: ACL110Wp [K02264]
* AGOS_AFR193W: AFR193Wp [K02265]
* AGOS_AFR196C: AFR196Cp [K02266]
* AGOS_ADR240C: ADR240Cp [K02267]
* AGOS_AGL216W: AGL216Wp [K02269]
* AGOS_AER063W: AER063Wp [K02269]
* AGOS_AER062C: AER062Cp [K02272]
* AGOS_ACR106C: ACR106Cp [K02258]
* AGOS_AFR012C: AFR012Cp [K02259; EC 1.17.99.9]
* AGOS_AAL161W: AAL161Wp [K02260]
* AGOS_AFR360W: AFR360Wp [K08738]
* AGOS_AGL272C: AGL272Cp [K02132]
* AGOS_ABR169W: ABR169Wp [K02133; EC 7.1.2.2]
* AGOS_ACL176W: ACL176Wp [K02136]
* AGOS_AEL008W: AEL008Wp [K02134]
* AGOS_ACR021W: ACR021Wp [K02135]
* AGOS_AAL065C: AAL065Cp [K02137]
* AGOS_AMI006W: AMI006Wp [K02126]
* AGOS_AEL251C: AEL251Cp [K02127]
* AGOS_AMI007W: AMI007Wp [K02128]
* AGOS_ACL097C: ACL097Cp [K02138]
* AGOS_AGR362C: AGR362Cp [K01549]
* AGOS_ACR203W: ACR203Wp [K02139]
* AGOS_ADL025W: ADL025Wp [K02140]
* AGOS_AGR295C: AGR295Cp [K02141]
* AGOS_AER163W: AER163Wp [K02142]
* AGOS_AER021C: AER021Cp [K02143]
* AGOS_AAR108WA: AAR108W-Ap [K02143]
* AGOS_AMI005W: AMI005Wp [K02125]
* AGOS_AGL367WA: AGL367W-Ap [K02125]
* AGOS_ADR102W: ADR102Wp [K02145; EC 7.1.2.2]
* AGOS_ADL380W: ADL380Wp [K02147]
* AGOS_ADR146C: ADR146Cp [K02148]
* AGOS_AAR130C: AAR130Cp [K02149]
* AGOS_ADR358W: ADR358Wp [K02150]
* AGOS_AGL052W: AGL052Wp [K02151]
* AGOS_AAL076W: AAL076Wp [K02152]
* AGOS_ACR181C: ACR181Cp [K02144]
* AGOS_ADR127W: ADR127Wp [K02154]
* AGOS_ADR177C: ADR177Cp [K02154]
* AGOS_AEL074W: AEL074Wp [K02155]
* AGOS_AFL141C: AFL141Cp [K02155]
* AGOS_ACR071W: ACR071Wp [K03661]
* AGOS_AER146C: AER146Cp [K02146]
* AGOS_AAL005W: AAL005Wp [K02153]
* AGOS_AGL085C: AGL085Cp [K01535; EC 7.1.2.1]
* AGOS_AER015C: AER015Cp [K01507; EC 3.6.1.1]
* AGOS_AER283W: AER283Wp [K01507; EC 3.6.1.1]

Name of this pathway: Oxidative phosphorylation - Eremothecium gossypii
KEGG pathway ago00190
Class: Metabolism > Energy metabolism

## Modules complete in this genome
* Succinate dehydrogenase (ubiquinone) (M00148)
* Cytochrome bc1 complex respiratory unit (M00151)
* Cytochrome bc1 complex (M00152)
* F-type ATPase, eukaryotes (M00158)
